Organism: Oryza brachyantha
Source: MapMan bin assignment (PLAZA 5.0)

Genes assigned to this bin (5):
LOC102700731 LOC102704165 LOC102709430 OB02G36060 OB06G31040

MapMan bin: Secondary metabolism > phenolics > p-coumaroyl-CoA biosynthesis > p-coumarate:CoA ligase (4CL)
Identifier: 9.2.1.3
Parent bin: Secondary metabolism > phenolics > p-coumaroyl-CoA biosynthesis
